MapMan bin: Lipid metabolism > phytosterol biosynthesis > plant sterol pathway > sterol C-24 methyltransferase
Species: Calamus simplicifolius
Database: MapMan bin assignment (PLAZA 5.0)
Identifier: 5.5.1.1
Parent bin: Lipid metabolism > phytosterol biosynthesis > plant sterol pathway

Genes assigned to this bin (2):
- CALSI_Maker00007841
- CALSI_Maker00039709
